Organism: Caldicellulosiruptor saccharolyticus DSM 8903. Proteins placed by automatic annotation (unreviewed entries).

Sub-pathway: D-glyceraldehyde 3-phosphate and glycerone phosphate from D-glucose
Step 3 of 4: diphosphate--fructose-6-phosphate 1-phosphotransferase (EC 2.7.1.90). Genes: pfp (Csac_2366, A4XM09)
  beta-D-fructose 6-phosphate + diphosphate = beta-D-fructose 1,6-bisphosphate + phosphate + H(+) [RHEA:13613]
Step 3 of 4: 6-phosphofructokinase (EC 2.7.1.11). Genes: pfkA (Csac_1830, A4XKI0)
  beta-D-fructose 6-phosphate + ATP = beta-D-fructose 1,6-bisphosphate + ADP + H(+) [RHEA:16109]

Sub-pathway: pyruvate from D-glyceraldehyde 3-phosphate
Step 2 of 5: phosphoglycerate kinase (EC 2.7.2.3); triose-phosphate isomerase (EC 5.3.1.1). Genes: pgk (Csac_1952, A4XKV2)
  (2R)-3-phosphoglycerate + ATP = (2R)-3-phospho-glyceroyl phosphate + ADP [RHEA:14801]
  D-glyceraldehyde 3-phosphate = dihydroxyacetone phosphate [RHEA:18585]
Step 3 of 5: phosphoglycerate mutase (2,3-diphosphoglycerate-dependent) (EC 5.4.2.11); phosphoglycerate mutase (2,3-diphosphoglycerate-independent) (EC 5.4.2.12). Genes: gpmI (Csac_1951, A4XKV1)
  (2R)-2-phosphoglycerate = (2R)-3-phosphoglycerate [RHEA:15901]
Step 5 of 5: pyruvate kinase (EC 2.7.1.40). Genes: Csac_1831 (A4XKI1)
  pyruvate + ATP = phosphoenolpyruvate + ADP + H(+) [RHEA:18157]

Pathway: glycolysis (carbohydrate degradation) in Caldicellulosiruptor saccharolyticus DSM 8903.
